3-deoxy-D-manno-octulosonate biosynthesis in Aeromonas salmonicida subsp. pectinolytica 34mel

Class: Carbohydrate biosynthesis. Proteins placed by automatic annotation (unreviewed entries).

Sub-pathway: 3-deoxy-D-manno-octulosonate from D-ribulose 5-phosphate
Step 2 of 3: 3-deoxy-8-phosphooctulonate synthase (EC 2.5.1.55). Genes: kdsA (Asalp_35210, T0P9T3)
  D-arabinose 5-phosphate + phosphoenolpyruvate + H2O = 3-deoxy-alpha-D-manno-2-octulosonate-8-phosphate + phosphate [RHEA:14053]
